[2Fe-2S] iron-sulfur cluster biosynthesis

Organism: Zea mays Oh43
Source: MaizeGDB_E2P2_Oh43 E2P2 pathway table (computationally predicted pathway/genome database)

Reaction steps:
1. L-cysteine + an [L-cysteine desulfurase] => L-alanine + an S-sulfanyl-[L-cysteine desulfurase] (EC 2.8.1.7; RXN-15881)
   no enzyme is linked to this step in the database
2. an S-sulfanyl-[L-cysteine desulfurase] + a [disordered-form [Fe-S] cluster scaffold protein] => an S-sulfanyl-[cysteine desulfurase]-[disordered-form scaffold protein] complex (RXN-14381)
   no enzyme is linked to this step in the database
3. an S-sulfanyl-[cysteine desulfurase]-[disordered-form scaffold protein] complex => a [cysteine desulfurase]-S-sulfanyl-[disordered-form scaffold protein] complex (EC 2.8.1; RXN-14384)
   no enzyme is linked to this step in the database
4. L-cysteine + a [cysteine desulfurase]-S-sulfanyl-[disordered-form scaffold protein] complex => L-alanine + an S-sulfanyl-[cysteine desulfurase]-S-sulfanyl-[disordered-form scaffold protein] complex (EC 2.8.1.7; RXN-14385)
   enzyme: cysteine desulfurase, encoded by Zm00039ab155900, Zm00039ab170510, Zm00039ab199580, Zm00039ab316560
5. an S-sulfanyl-[cysteine desulfurase]-S-sulfanyl-[disordered-form scaffold protein] complex => a [cysteine desulfurase]-(S-sulfanyl)2-[disordered-form scaffold protein] complex (EC 2.8.1; RXN-14386)
   no enzyme is linked to this step in the database
6. a [cysteine desulfurase]-(S-sulfanyl)2-[disordered-form scaffold protein] complex + 2 Fe3+ => a [cysteine desulfurase]-[scaffold protein-(2Fe-2S)] complex (RXN-14387)
   no enzyme is linked to this step in the database
7. a [cysteine desulfurase]-[scaffold protein-(2Fe-2S)] complex + an [Fe-S cluster biosynthesis co-chaperone] => a [co-chaperone]-[scaffold protein-(2Fe-2S)] complex + an [L-cysteine desulfurase] (RXN-14388)
   no enzyme is linked to this step in the database
8. a [co-chaperone]-[scaffold protein-(2Fe-2S)] complex + an [Fe-S cluster biosynthesis chaperone]-ATP => a [chaperone-ATP]-[co-chaperone]-[scaffold protein-(2Fe-2S)] complex (RXN-14389)
   no enzyme is linked to this step in the database
9. a [chaperone-ATP]-[co-chaperone]-[scaffold protein-(2Fe-2S)] complex + an apo-iron-sulfur protein => a [chaperone-ADP]-[disordered-form scaffold protein] complex + an [Fe-S cluster biosynthesis co-chaperone] + an [2Fe-2S] cluster protein + phosphate (RXN-14390)
   no enzyme is linked to this step in the database
10. a [chaperone-ADP]-[disordered-form scaffold protein] complex + ATP => an [Fe-S cluster biosynthesis chaperone]-ATP + a [disordered-form [Fe-S] cluster scaffold protein] + ADP (EC 3.6.4; RXN-14391)
   no enzyme is linked to this step in the database

Genes (4): Zm00039ab155900, Zm00039ab170510, Zm00039ab199580, Zm00039ab316560

Identifier: PWY-7250
Synonyms: [Fe-S] cluster biosynthesis; [2Fe-2S] cluster biosynthesis
Pathway class: Enzyme Cofactor Biosynthesis
Evidence in the reference record: experimental
